L-tyrosine degradation V (Stickland reaction) in Minicystis rosea
Subsystem of Minicystis-rosea (paromita98/RECONSTRUCTION-OF-GENOME-SCALE-METABOLIC-MODEL), a genome-scale metabolic model of Minicystis rosea. It holds 15 reactions and 11 genes.

1. L-Tryptophan:2-oxoglutarate aminotransferase, EC 2.6.1.1, 2.6.1.57, 2.6.1.27
   2-Oxoglutarate + L-Tryptophan <=> L-Glutamate + Indolepyruvate  (cytosol)
   Genes: NZ_CP016211_1_1309306_1310451

2. 5-Hydroxy-L-tryptophan:2-oxoglutarate aminotransferase, EC 2.6.1.1, 2.6.1.57, 2.6.1.27
   2-Oxoglutarate + 5-Hydroxy-L-tryptophan <=> L-Glutamate + 5-Hydroxyindolepyruvate  (cytosol)
   Genes: NZ_CP016211_1_1309306_1310451

3. Indolelactate:NAD+ oxidoreductase, EC 1.1.1.110, 1.1.1.222
   NAD + Indolelactate <=> H+ + NADH + Indolepyruvate  (cytosol)

4. Phenyllactate:NAD+ oxidoreductase, EC 1.1.1.110, 1.1.1.222
   NAD + PLCT <=> H+ + NADH + Phenylpyruvate  (cytosol)

5. Phenyllactate:NADP+ oxidoreductase, EC 1.1.1.110, 1.1.1.222
   NADP + PLCT <=> H+ + NADPH + Phenylpyruvate  (cytosol)

6. 4-hydroxyphenyllactate:NAD+ oxidoreductase, EC 1.1.1.110, 1.1.1.222
   NAD + HPL <=> H+ + NADH + p-hydroxyphenylpyruvate  (cytosol)

7. (R)-3-(4-hydroxyphenyl)lactate:NAD+ 2-oxidoreductase, EC 1.1.1.110, 1.1.1.222
   NAD + (R)-3-(4-Hydroxyphenyl)lactate <=> H+ + NADH + p-hydroxyphenylpyruvate  (cytosol)

8. 4-Hydroxyphenyllactate:NADP+ oxidoreductase, EC 1.1.1.110, 1.1.1.222
   NADP + HPL <=> H+ + NADPH + p-hydroxyphenylpyruvate  (cytosol)

9. (R)-3-(4-hydroxyphenyl)lactate:NADP+ 2-oxidoreductase, EC 1.1.1.110, 1.1.1.222
   NADP + (R)-3-(4-Hydroxyphenyl)lactate <=> H+ + NADPH + p-hydroxyphenylpyruvate  (cytosol)

10. (E)-cinnamoyl-CoA:(R)-phenyllactate CoA-transferase, EC 2.8.3.17
   H+ + PLCT + Cinnamoyl-CoA => (E)-Cinnamate + (R)-Phenyllactyl-CoA  (cytosol)

11. 3-(aryl)acrylate reductase, EC 1.3.8.15
   (E)-Cinnamate + ETF-Reduced => H+ + ETF-Oxidized + Phenylpropanoate  (cytosol)
   Genes: NZ_CP016211_1_10260505_10259369 or NZ_CP016211_1_11441501_11442628 or NZ_CP016211_1_12069915_12068788 or NZ_CP016211_1_12903599_12902478 or NZ_CP016211_1_13009530_13008382 or NZ_CP016211_1_13296540_13297664 or NZ_CP016211_1_14079111_14080229 or NZ_CP016211_1_1888611_1889738 or NZ_CP016211_1_2004133_2005251 or NZ_CP016211_1_8062730_8061591

12. 3-(aryl)acryloyl-CoA:(R)-3-(aryl)lactate CoA-transferase, EC 2.8.3.17
   Indolelactate + (E)-3-(indol-3-yl)acryloyl-CoA <=> (R)-3-(indol-3-yl)lactoyl-CoA + (2E)-3-(1H-indol-3-yl)prop-2-enoate  (cytosol)

13. 3-(aryl)acrylate reductase, EC 1.3.8.15
   ETF-Reduced + (2E)-3-(1H-indol-3-yl)prop-2-enoate => H+ + ETF-Oxidized + 3-(1H-indol-3-yl)propanoate  (cytosol)
   Genes: NZ_CP016211_1_10260505_10259369 or NZ_CP016211_1_11441501_11442628 or NZ_CP016211_1_12069915_12068788 or NZ_CP016211_1_12903599_12902478 or NZ_CP016211_1_13009530_13008382 or NZ_CP016211_1_13296540_13297664 or NZ_CP016211_1_14079111_14080229 or NZ_CP016211_1_1888611_1889738 or NZ_CP016211_1_2004133_2005251 or NZ_CP016211_1_8062730_8061591

14. 3-(aryl)acryloyl-CoA:(R)-3-(aryl)lactate CoA-transferase, EC 2.8.3.17
   4-Coumaroyl-CoA + (R)-3-(4-Hydroxyphenyl)lactate <=> 4-Coumarate + (2R)-2-hydroxy-3-(4-hydroxyphenyl)propanoyl-CoA  (cytosol)

15. 3-(aryl)acrylate reductase, EC 1.3.8.15
   4-Coumarate + ETF-Reduced => H+ + ETF-Oxidized + Phloretate  (cytosol)
   Genes: NZ_CP016211_1_10260505_10259369 or NZ_CP016211_1_11441501_11442628 or NZ_CP016211_1_12069915_12068788 or NZ_CP016211_1_12903599_12902478 or NZ_CP016211_1_13009530_13008382 or NZ_CP016211_1_13296540_13297664 or NZ_CP016211_1_14079111_14080229 or NZ_CP016211_1_1888611_1889738 or NZ_CP016211_1_2004133_2005251 or NZ_CP016211_1_8062730_8061591

Genes: NZ_CP016211_1_1309306_1310451, NZ_CP016211_1_10260505_10259369, NZ_CP016211_1_11441501_11442628, NZ_CP016211_1_12069915_12068788, NZ_CP016211_1_12903599_12902478, NZ_CP016211_1_13009530_13008382, NZ_CP016211_1_13296540_13297664, NZ_CP016211_1_14079111_14080229, NZ_CP016211_1_1888611_1889738, NZ_CP016211_1_2004133_2005251, NZ_CP016211_1_8062730_8061591